Cell cycle organisation > organelle division > plastid division > thylakoid integrity regulatory factor (FZL)
Brassica oleracea, MapMan bin assignment (PLAZA 5.0)

Identifier: 13.6.1.7
Parent bin: Cell cycle organisation > organelle division > plastid division

Genes assigned to this bin (1):
- BolC8t46843H
